Cd59b
Organism: Rattus norvegicus (translated from human by orthology)
Identifier: A0A8I6AWC9

Regulation collected from pathway and interaction resources:
1. A6KGF3 inhibits Cd59b [BioGRID, HINT, HPRD, Wang; PMID 1377690, 7523406, 36797260]
2. Egfr acts on Cd59b [NetPath, PhosphoPoint, SPIKE; PMID 12577067, 17145710]
3. Src (Proto-oncogene tyrosine-protein kinase Src) acts on Cd59b [HPRD, PhosphoPoint, SPIKE; PMID 12219031, 16189514]
4. Signalling regulators without a cited paper, each activates Cd59b: Tnf [Wang]
5. A0A0G2JSI8 regulates transcription of Cd59b [HTRIdb; PMID 20610535]
6. Creb1 (Cyclic AMP-responsive element-binding protein 1) induces transcription of Cd59b [ExTRI, NTNU.Curated; PMID 24338025]
7. Binding partners, no direction known: A0A8I5ZZU3 [HPRD, SPIKE; PMID 1377690, 16189514]; Cd59b [HINT, NetPath; PMID 17671359, 12577067]; Cftr [HINT, SPIKE; PMID 17110338, 29924966, 17145710]; Grb2 [DOMINO, NetPath, SPIKE; PMID 12577067, 17145710]; Smad4 [HPRD, SPIKE; PMID 15231748, 16189514]